# ERK1, ERK2 (Mitogen-activated protein kinase 1, MAPK1, UniProt A2VE60)

Organism: Bos taurus
EC: 2.7.11.24

## Function
Serine/threonine kinase which acts as an essential component of the MAP kinase signal transduction pathway. MAPK1/ERK2 and MAPK3/ERK1 are the 2 MAPKs which play an important role in the MAPK/ERK cascade. They participate also in a signaling cascade initiated by activated KIT and KITLG/SCF. Depending on the cellular context, the MAPK/ERK cascade mediates diverse biological functions such as cell growth, adhesion, survival and differentiation through the regulation of transcription, translation, cytoskeletal rearrangements. The MAPK/ERK cascade plays also a role in initiation and regulation of meiosis, mitosis, and postmitotic functions in differentiated cells by phosphorylating a number of transcription factors. About 160 substrates have already been discovered for ERKs. Many of these substrates are localized in the nucleus, and seem to participate in the regulation of transcription upon stimulation. However, other substrates are found in the cytosol as well as in other cellular organelles, and those are responsible for processes such as translation, mitosis and apoptosis. Moreover, the MAPK/ERK cascade is also involved in the regulation of the endosomal dynamics, including lysosome processing and endosome cycling through the perinuclear recycling compartment (PNRC); as well as in the fragmentation of the Golgi apparatus during mitosis. The substrates include transcription factors (such as ATF2, BCL6, ELK1, ERF, FOS, HSF4 or SPZ1), cytoskeletal elements (such as CANX, CTTN, GJA1, MAP2, MAPT, PXN, SORBS3 or STMN1), regulators of apoptosis (such as BAD, BTG2, CASP9, DAPK1, IER3, MCL1 or PPARG), regulators of translation (such as EIF4EBP1) and a variety of other signaling-related molecules (like ARHGEF2, DCC, FRS2 or GRB10). Protein kinases (such as RAF1, RPS6KA1/RSK1, RPS6KA3/RSK2, RPS6KA2/RSK3, RPS6KA6/RSK4, SYK, MKNK1/MNK1, MKNK2/MNK2, RPS6KA5/MSK1, RPS6KA4/MSK2, MAPKAPK3 or MAPKAPK5) and phosphatases (such as DUSP1, DUSP4, DUSP6 or DUSP16) are other substrates which enable the propagation the MAPK/ERK signal to additional cytosolic and nuclear targets, thereby extending the specificity of the cascade. May play a role in the spindle assembly checkpoint (By similarity). Phosphorylates PML and promotes its interaction with PIN1, leading to PML degradation. Phosphorylates CDK2AP2.

## Regulation
Protein kinase C activates (+) ERK1, ERK2
ERK1, ERK2 activates (+) COX1 homodimer complex
Dual specificity mitogen-activated protein kinase kinase 1 activates (+) ERK1, ERK2